Organism: Serratia odorifera DSM 4582. Proteins placed by automatic annotation (unreviewed entries).

Member: pyruvate, water dikinase (EC 2.7.9.2). Genes: ppsA (HMPREF0758_3950, D4E700)
  pyruvate + ATP + H2O = phosphoenolpyruvate + AMP + phosphate + 2 H(+) [RHEA:11364]
Member: glucose-6-phosphate isomerase (EC 5.3.1.9). Genes: pgi (HMPREF0758_1693, D4E0J3)
  alpha-D-glucose 6-phosphate = beta-D-fructose 6-phosphate [RHEA:11816]
Member: triose-phosphate isomerase (EC 5.3.1.1). Genes: tpiA (HMPREF0758_1181, D4DZ31)
  D-glyceraldehyde 3-phosphate = dihydroxyacetone phosphate [RHEA:18585]
Member: phosphoenolpyruvate carboxykinase (ATP) (EC 4.1.1.49). Genes: pckA (HMPREF0758_1037, D4DYN7), pckA (HMPREF0758_4023, D4E773)
  oxaloacetate + ATP = phosphoenolpyruvate + ADP + CO2 [RHEA:18617]

Pathway: gluconeogenesis (carbohydrate biosynthesis) in Serratia odorifera DSM 4582.
